# RNA processing > RNA export > TREX/THO ribonucleoparticle (RNP) trafficking complex > mRNA export adaptor activities

Organism: Oryza sativa Japonica Group
Source: MapMan bin assignment (MapMan store resource 541)

RNA processing > RNA export > TREX/THO ribonucleoparticle (RNP) trafficking complex > mRNA export adaptor activities > mRNA-binding adaptor (ALY/Tho4) (6):
LOC4340675 LOC4342793 LOC4351236 LOC4332426 LOC4345621 LOC4349526

RNA processing > RNA export > TREX/THO ribonucleoparticle (RNP) trafficking complex > mRNA export adaptor activities > UAP56-associated factor (UIEF) (1):
LOC4345412

Identifier: 16.3.2.2
Parent bin: RNA processing > RNA export > TREX/THO ribonucleoparticle (RNP) trafficking complex
Child terms with annotated genes: RNA processing > RNA export > TREX/THO ribonucleoparticle (RNP) trafficking complex > mRNA export adaptor activities > mRNA-binding adaptor (ALY/Tho4) (6); RNA processing > RNA export > TREX/THO ribonucleoparticle (RNP) trafficking complex > mRNA export adaptor activities > UAP56-associated factor (UIEF) (1)
